Organism: Schrenkiella parvula
Source: MapMan bin assignment (PLAZA 5.0)

Genes assigned to this bin (2):
- Sp7g12080
- Sp6g23190

MapMan bin: Cell cycle organisation > germline development > embryogenesis > E3 ubiquitin protein ligase (RHF)
Identifier: 13.7.4.4
Parent bin: Cell cycle organisation > germline development > embryogenesis
